A KEGG organism pathway
Organism: Halobacillus salinarum (Prokaryotes > Bacteria > Bacilli > Halobacillus)
Genes are placed on KEGG's reference pathway by orthology. The organism may not use every step.
Only part of this genome's gene assignments is listed here.

Reactions:
- D-Ornithine <=> 5-Amino-2-oxopentanoic acid. D-Ornithine + 2-Oxo acid <=> 5-Amino-2-oxopentanoic acid + D-Amino acid (R02459, EC 2.6.1.21). Catalysed by D-alanine transaminase: dat (MUN89_16860).
- D-Arginine <=> 5-Guanidino-2-oxopentanoate. D-Arginine + 2-Oxo acid <=> 5-Guanidino-2-oxopentanoate + D-Amino acid (R02924, EC 2.6.1.21). Catalysed by D-alanine transaminase: dat.
- L-Alanine <=> D-Alanine (R00401, EC 5.1.1.1). Catalysed by alanine racemase: alr (MUN89_21415).
- D-Alanine <=> Pyruvate. D-Alanine + 2-Oxoglutarate <=> Pyruvate + D-Glutamate (R01148, EC 2.6.1.21). Catalysed by D-alanine transaminase: dat.
- D-Alanine <=> Pyruvate. D-Amino acid + Pyruvate <=> 2-Oxo acid + D-Alanine (R01344, EC 2.6.1.21). Catalysed by D-alanine transaminase: dat.
- D-Glutamine => D-Glutamate. D-Glutamine + H2O <=> D-Glutamate + Ammonia (R01579, EC 3.5.1.2). Catalysed by glutaminase: glsA (MUN89_00405), glsA (MUN89_14660); phosphoribosylformylglycinamidine synthase subunit PurQ / glutaminase: purQ (MUN89_19870).
- D-Glutamate => UDP-N-acetylmuramoyl-L-alanyl-D-glutamate. ATP + UDP-N-acetylmuramoyl-L-alanine + D-Glutamate <=> ADP + Orthophosphate + UDP-N-acetylmuramoyl-L-alanyl-D-glutamate (R02783, EC 6.3.2.9). Catalysed by UDP-N-acetylmuramoylalanine--D-glutamate ligase: murD (MUN89_14445).
- L-Glutamate <=> D-Glutamate (R00260, EC 5.1.1.3). Catalysed by glutamate racemase: racE (MUN89_10035).
- D-Phenylalanine <=> Phenylpyruvate. D-Phenylalanine + 2-Oxoglutarate <=> Phenylpyruvate + D-Glutamate (R01582, EC 2.6.1.21). Catalysed by D-alanine transaminase: dat.
- LL-2,6-Diaminoheptanedioate <=> meso-2,6-Diaminoheptanedioate (R02735, EC 5.1.1.7). Catalysed by diaminopimelate epimerase: dapF (MUN89_15355).
- meso-2,6-Diaminoheptanedioate => L-Lysine. meso-2,6-Diaminoheptanedioate <=> L-Lysine + CO2 (R00451, EC 4.1.1.20). Catalysed by diaminopimelate decarboxylase: lysA (MUN89_11780).
- D-Lysine => 6-Amino-2-oxohexanoate. D-Lysine + 2-Oxo acid <=> 6-Amino-2-oxohexanoate + D-Amino acid (R02851, EC 2.6.1.21). Catalysed by D-alanine transaminase: dat.

This pathway is D-Amino acid metabolism - Halobacillus salinarum.
KEGG pathway hsan00470
Class: Metabolism > Metabolism of other amino acids
